A KEGG organism pathway
Organism: Tremella mesenterica (Eukaryotes > Fungi > Basidiomycetes > Tremellomycetes)
The steps and any description are KEGG's general ones. This genome's genes are matched to them by orthology.

[Genes]
TREMEDRAFT_60073: hypothetical protein [K18723]
TREMEDRAFT_72673: hypothetical protein [K18655; EC 5.6.2.7]
TREMEDRAFT_62352: hypothetical protein [K14297]
TREMEDRAFT_26727: hypothetical protein [K14319]
TREMEDRAFT_58215: hypothetical protein [K10577]
TREMEDRAFT_70200: hypothetical protein [K14304]
TREMEDRAFT_41427: hypothetical protein [K14004]
TREMEDRAFT_66694: hypothetical protein [K14301]
TREMEDRAFT_74725: hypothetical protein [K14300]
TREMEDRAFT_43841: hypothetical protein [K14299]
TREMEDRAFT_70863: hypothetical protein [K14307]
TREMEDRAFT_60183: hypothetical protein [K14308]
TREMEDRAFT_42231: hypothetical protein [K14310]
TREMEDRAFT_74637: hypothetical protein [K14311]
TREMEDRAFT_63207: hypothetical protein [K14312]
TREMEDRAFT_70789: hypothetical protein [K14309]
TREMEDRAFT_59795: hypothetical protein [K14315]
TREMEDRAFT_71756: hypothetical protein [K18725]
TREMEDRAFT_36807: hypothetical protein [K20724]
TREMEDRAFT_64341: hypothetical protein [K09291]
TREMEDRAFT_39274: hypothetical protein [K15042]
TREMEDRAFT_44572: hypothetical protein [K14293]
TREMEDRAFT_71251: hypothetical protein [K18752]
TREMEDRAFT_74507: hypothetical protein [K15436]
TREMEDRAFT_41072: hypothetical protein [K20221]
TREMEDRAFT_32588: hypothetical protein [K20222]
TREMEDRAFT_42834: hypothetical protein [K20224]
TREMEDRAFT_31528: hypothetical protein [K25201]
TREMEDRAFT_24454: hypothetical protein [K25202]
TREMEDRAFT_74259: hypothetical protein [K14290]
TREMEDRAFT_41848: hypothetical protein [K18423]
TREMEDRAFT_42900: hypothetical protein [K14288]
TREMEDRAFT_37881: hypothetical protein [K07936]
TREMEDRAFT_66877: translation elongation factor 2 [K03231]
TREMEDRAFT_43823: hypothetical protein [K12882]
TREMEDRAFT_18663: hypothetical protein [K12883]
TREMEDRAFT_59468: hypothetical protein [K07562]
TREMEDRAFT_25312: hypothetical protein [K12876]
TREMEDRAFT_31776: hypothetical protein [K12877]
TREMEDRAFT_57751: hypothetical protein [K13025; EC 5.6.2.7]
TREMEDRAFT_67635: hypothetical protein [K14324]
TREMEDRAFT_72897: hypothetical protein [K14325]
TREMEDRAFT_57251: hypothetical protein [K12881]
TREMEDRAFT_66724: hypothetical protein [K12881]
TREMEDRAFT_35522: hypothetical protein [K14327]
TREMEDRAFT_60453: hypothetical protein [K14328]
TREMEDRAFT_36536: hypothetical protein [K14284]
TREMEDRAFT_67132: hypothetical protein [K14285]
TREMEDRAFT_73647: hypothetical protein [K12812; EC 5.6.2.7]
TREMEDRAFT_73795: hypothetical protein [K13171]
TREMEDRAFT_74585: hypothetical protein [K14294]
TREMEDRAFT_28261: hypothetical protein [K12878]
TREMEDRAFT_29485: hypothetical protein [K12879]
TREMEDRAFT_70597: hypothetical protein [K13174]

This pathway is Nucleocytoplasmic transport - Tremella mesenterica.
KEGG pathway tms03013
Class: Genetic Information Processing > Translation
